Others in Eggerthella lenta C592
Subsystem of AGORA2 Eggerthella lenta C592, a genome-scale metabolic model of Eggerthella lenta C592, version 2.01. It holds 3 reactions and 10 genes.

1. NG,NG-Dimethyl-L-arginine dimethylamidohydrolase (DMLARGAH), EC 3.5.3.18
   NG,NG-Dimethyl-L-arginine + H2O <=> L-citrulline + Dimethylamine  (cytosol)
   Genes: Eggerthella_lenta_C592.CDS.635_CDS or Eggerthella_lenta_C592.CDS.384_CDS or Eggerthella_lenta_C592.CDS.635 or Eggerthella_lenta_C592.CDS.384

2. triphosphoribosyl-dephospho-CoA synthase (TPRDPCOAS)
   ATP + Dephospho-CoA + H+ <=> Adenine + 2-(5-triphosphoribosyl)-3-dephospho-CoA  (cytosol)
   Genes: Eggerthella_lenta_C592.CDS.1597_CDS or Eggerthella_lenta_C592.CDS.1597 or Eggerthella_lenta_C592.CDS.2236 or Eggerthella_lenta_C592.CDS.2236_CDS

3. Peptide-methionine thioredoxin-disulfide S-oxidoreductase (TRDOXOX)
   H2O + Peptide-L-methionine + Oxidized thioredoxin <=> Peptide-L-methionine (R)-S-oxide + Reduced thioredoxin  (cytosol)
   Genes: Eggerthella_lenta_C592.CDS.1399 or Eggerthella_lenta_C592.CDS.1399_CDS